Organism: Schrenkiella parvula
Source: MapMan bin assignment (PLAZA 5.0)

Genes assigned to this bin (1):
- Sp5g09210

MapMan bin: RNA processing > messenger ribonucleoparticle (mRNP) export > mRNP remodeling > ATP-dependent helicase (DBP5/LOS4)
Identifier: 16.10.3.1
Parent bin: RNA processing > messenger ribonucleoparticle (mRNP) export > mRNP remodeling
